D-glycero-D-manno-heptose 7-phosphate biosynthesis in Halomonas daqiaonensis

Class: Carbohydrate biosynthesis. Proteins placed by automatic annotation (unreviewed entries).

Sub-pathway: D-glycero-alpha-D-manno-heptose 7-phosphate and D-glycero-beta-D-manno-heptose 7-phosphate from sedoheptulose 7-phosphate
Step 1 of 1: D-sedoheptulose-7-phosphate isomerase (EC 5.3.1.28). Genes: gmhA (SAMN04488129_103101, A0A1H7IGV5)
  2 D-sedoheptulose 7-phosphate = D-glycero-alpha-D-manno-heptose 7-phosphate + D-glycero-beta-D-manno-heptose 7-phosphate [RHEA:27489]
